Pathway: Glycolysis / Gluconeogenesis - Halobacterium noricense
KEGG pathway hno00010
Organism: Halobacterium noricense (Prokaryotes > Archaea > Methanobacteriota > Halobacterium)
Derived from the reference map by orthology, which does not show that the pathway is active here.
Class: Metabolism > Carbohydrate metabolism

[Gluconeogenesis, oxaloacetate => fructose-6P (module M00003, complete in this genome)]
(1) Oxaloacetate => Phosphoenolpyruvate. ATP + Oxaloacetate <=> ADP + Phosphoenolpyruvate + CO2 (R00341, EC 4.1.1.49). Catalysed by phosphoenolpyruvate carboxykinase (ATP): LT974_07920.
(2) Phosphoenolpyruvate <=> 2-Phospho-D-glycerate. 2-Phospho-D-glycerate <=> Phosphoenolpyruvate + H2O (R00658, EC 4.2.1.11). Catalysed by enolase 1/2/3: eno (LT974_10960).
(3) 2-Phospho-D-glycerate <=> 3-Phospho-D-glycerate (R01518, EC 5.4.2.12). Catalysed by 2,3-bisphosphoglycerate-independent phosphoglycerate mutase: gpmI (LT974_12895).
(4) 3-Phospho-D-glycerate <=> 3-Phospho-D-glyceroyl phosphate. ATP + 3-Phospho-D-glycerate <=> ADP + 3-Phospho-D-glyceroyl phosphate (R01512, EC 2.7.2.3). Catalysed by phosphoglycerate kinase: pgk (LT974_09465).
(5) 3-Phospho-D-glyceroyl phosphate <=> D-Glyceraldehyde 3-phosphate. D-Glyceraldehyde 3-phosphate + Orthophosphate + NAD+ <=> 3-Phospho-D-glyceroyl phosphate + NADH + H+ (R01061, EC 1.2.1.59). Catalysed by glyceraldehyde-3-phosphate dehydrogenase (NAD(P)+) (phosphorylating): LT974_01205. Alternatively: D-Glyceraldehyde 3-phosphate + Orthophosphate + NADP+ <=> 3-Phospho-D-glyceroyl phosphate + NADPH + H+ (R01063, EC 1.2.1.59). Catalysed by glyceraldehyde-3-phosphate dehydrogenase (NAD(P)+) (phosphorylating): LT974_01205.
(6) D-Glyceraldehyde 3-phosphate <=> Glycerone phosphate (R01015, EC 5.3.1.1). Catalysed by triosephosphate isomerase (TIM): tpiA (LT974_06035).
(7) Glycerone phosphate + D-Glyceraldehyde 3-phosphate <=> D-Fructose 1,6-bisphosphate. D-Fructose 1,6-bisphosphate <=> Glycerone phosphate + D-Glyceraldehyde 3-phosphate (R01068, EC 4.1.2.13). Catalysed by fructose-bisphosphate aldolase, class I: LT974_04785, LT974_09805; fructose-bisphosphate aldolase / 2-amino-3,7-dideoxy-D-threo-hept-6-ulosonate synthase: LT974_02305.
(8) D-Fructose 1,6-bisphosphate => D-Fructose 6-phosphate. D-Fructose 1,6-bisphosphate + H2O <=> D-Fructose 6-phosphate + Orthophosphate (R00762, EC 3.1.3.11). Catalysed by fructose-1,6-bisphosphatase I: LT974_04780.

[Pyruvate oxidation, pyruvate => acetyl-CoA (module M00307, complete in this genome)]
(1) Pyruvate + Thiamin diphosphate => 2-(alpha-Hydroxyethyl)thiamine diphosphate. Pyruvate + Thiamin diphosphate <=> 2-(alpha-Hydroxyethyl)thiamine diphosphate + CO2 (R00014, EC 1.2.4.1). Catalysed by pyruvate dehydrogenase E1 component subunit alpha: LT974_08600, LT974_13060, pdhA (LT974_15250); pyruvate dehydrogenase E1 component subunit beta: LT974_08595, LT974_15255.
(2) 2-(alpha-Hydroxyethyl)thiamine diphosphate + Enzyme N6-(lipoyl)lysine <=> [Dihydrolipoyllysine-residue acetyltransferase] S-acetyldihydrolipoyllysine + Thiamin diphosphate (R03270, EC 1.2.4.1). Catalysed by pyruvate dehydrogenase E1 component subunit alpha: LT974_08600, LT974_13060, pdhA; pyruvate dehydrogenase E1 component subunit beta: LT974_08595, LT974_15255.
(3) [Dihydrolipoyllysine-residue acetyltransferase] S-acetyldihydrolipoyllysine <=> Acetyl-CoA + Enzyme N6-(dihydrolipoyl)lysine. Acetyl-CoA + Enzyme N6-(dihydrolipoyl)lysine <=> CoA + [Dihydrolipoyllysine-residue acetyltransferase] S-acetyldihydrolipoyllysine (R02569, EC 2.3.1.12). Catalysed by pyruvate dehydrogenase E2 component (dihydrolipoyllysine-residue acetyltransferase): LT974_08590, LT974_15260.
* Alternative to steps 1-3: Pyruvate => Acetyl-CoA. Pyruvate + CoA + NAD+ <=> Acetyl-CoA + CO2 + NADH + H+ (R00209, EC 1.2.1.104). Catalysed by pyruvate dehydrogenase E1 component subunit alpha: LT974_08600, LT974_13060, pdhA; pyruvate dehydrogenase E1 component subunit beta: LT974_08595, LT974_15255; dihydrolipoyl dehydrogenase: lpdA (LT974_08585), lpdA (LT974_15265); pyruvate dehydrogenase E2 component (dihydrolipoyllysine-residue acetyltransferase): LT974_08590, LT974_15260. Alternatively: 2 Reduced ferredoxin + Acetyl-CoA + CO2 + 2 H+ <=> 2 Oxidized ferredoxin + Pyruvate + CoA (R01196, EC 1.2.7.1, 1.2.7.11). Catalysed by pyruvate ferredoxin oxidoreductase alpha subunit: LT974_11045; pyruvate ferredoxin oxidoreductase beta subunit: LT974_11050; 2-oxoglutarate/2-oxoacid ferredoxin oxidoreductase subunit alpha: LT974_03040; 2-oxoglutarate/2-oxoacid ferredoxin oxidoreductase subunit beta: LT974_03035.
(4) Enzyme N6-(dihydrolipoyl)lysine <=> Enzyme N6-(lipoyl)lysine. Enzyme N6-(dihydrolipoyl)lysine + NAD+ <=> Enzyme N6-(lipoyl)lysine + NADH + H+ (R07618, EC 1.8.1.4). Catalysed by dihydrolipoyl dehydrogenase: lpdA.

[Glycolysis (Embden-Meyerhof pathway), glucose => pyruvate (module M00001, partly present)]
(1) alpha-D-Glucose => alpha-D-Glucose 6-phosphate. ATP + alpha-D-Glucose <=> ADP + alpha-D-Glucose 6-phosphate (R01786, EC 2.7.1.2). Catalysed by glucokinase: LT974_00835.
(2) alpha-D-Glucose 6-phosphate <=> D-Fructose 6-phosphate (R13199, EC 5.3.1.9). Catalysed by glucose-6-phosphate isomerase: LT974_13280.
(3) D-Fructose 6-phosphate => D-Fructose 1,6-bisphosphate. Reaction R00756 or R05805. No gene is listed for this step.
(4) D-Fructose 1,6-bisphosphate <=> Glycerone phosphate + D-Glyceraldehyde 3-phosphate. Reaction R01068 (LT974_04785, LT974_09805, LT974_02305), as in step 7 of module M00003.
(5) Glycerone phosphate <=> D-Glyceraldehyde 3-phosphate. Reaction R01015 (tpiA), as in step 6 of module M00003.
(6) D-Glyceraldehyde 3-phosphate <=> 3-Phospho-D-glyceroyl phosphate. Reaction R01061 (LT974_01205), as in step 5 of module M00003. Alternatively: Reaction R01063 (LT974_01205), as in step 5 of module M00003.
(7) 3-Phospho-D-glyceroyl phosphate <=> 3-Phospho-D-glycerate. Reaction R01512 (pgk), as in step 4 of module M00003.
(8) 3-Phospho-D-glycerate <=> 2-Phospho-D-glycerate. Reaction R01518 (gpmI), as in step 3 of module M00003.
(9) 2-Phospho-D-glycerate <=> Phosphoenolpyruvate. Reaction R00658 (eno), as in step 2 of module M00003.
(10) Phosphoenolpyruvate => Pyruvate. ATP + Pyruvate <=> ADP + Phosphoenolpyruvate (R00200, EC 2.7.1.40). Catalysed by pyruvate kinase: pyk (LT974_02375).

[Further reactions]
* beta-D-Glucose => beta-D-Glucose 6-phosphate. ATP + beta-D-Glucose <=> ADP + beta-D-Glucose 6-phosphate (R01600, EC 2.7.1.2). Catalysed by glucokinase: LT974_00835.
* alpha-D-Glucose 6-phosphate <=> beta-D-Glucose 6-phosphate (R02739, EC 5.3.1.9). Catalysed by glucose-6-phosphate isomerase: LT974_13280.
* alpha-D-Glucose 6-phosphate <=> beta-D-Fructose 6-phosphate (R02740, EC 5.3.1.9). Catalysed by glucose-6-phosphate isomerase: LT974_13280.
* D-Glyceraldehyde 3-phosphate => 3-Phospho-D-glycerate. D-Glyceraldehyde 3-phosphate + NADP+ + H2O <=> 3-Phospho-D-glycerate + NADPH + H+ (R01058, EC 1.2.1.90). Catalysed by glyceraldehyde-3-phosphate dehydrogenase [NAD(P)+]: LT974_05480, LT974_09800.
* D-Glyceraldehyde 3-phosphate => 3-Phospho-D-glycerate. D-Glyceraldehyde 3-phosphate + NAD+ + H2O <=> 3-Phospho-D-glycerate + NADH + H+ (R10860, EC 1.2.1.90). Catalysed by glyceraldehyde-3-phosphate dehydrogenase [NAD(P)+]: LT974_05480, LT974_09800.
* Pyruvate <=> Phosphoenolpyruvate. ATP + Pyruvate + H2O <=> AMP + Phosphoenolpyruvate + Orthophosphate (R00199, EC 2.7.9.2). Catalysed by pyruvate, water dikinase: ppsA (LT974_02405).
* Acetyl-CoA => Acetate. ATP + Acetate + CoA <=> ADP + Acetyl-CoA + Orthophosphate (R00229, EC 6.2.1.13). Catalysed by acetate---CoA ligase (ADP-forming) subunit alpha: LT974_08710; acetate---CoA ligase (ADP-forming) subunit beta: LT974_08715.
* Acetate => Acetyl-CoA. ATP + Acetate + CoA <=> AMP + Diphosphate + Acetyl-CoA (R00235, EC 6.2.1.1). Catalysed by acetyl-CoA synthetase: LT974_03080, acs (LT974_08970), acs (LT974_08990).
* Acetaldehyde <=> Acetate. Acetaldehyde + NAD+ + H2O <=> Acetate + NADH + H+ (R00710, EC 1.2.1.3). Catalysed by aldehyde dehydrogenase (NAD+): LT974_04235, LT974_08660, LT974_08835.
* Ethanol <=> Acetaldehyde. Ethanol + NAD+ <=> Acetaldehyde + NADH + H+ (R00754, EC 1.1.1.1). Catalysed by alcohol dehydrogenase: LT974_00780, LT974_08520.
* D-Glucose 1-phosphate <=> alpha-D-Glucose 6-phosphate (R00959, EC 5.4.2.2). Catalysed by phosphomannomutase / phosphoglucomutase: glmM (LT974_14270).

[Modules complete in this genome]
* Glycolysis, core module involving three-carbon compounds (M00002)
* Gluconeogenesis, oxaloacetate => fructose-6P (M00003)
* Pyruvate oxidation, pyruvate => acetyl-CoA (M00307)
